Organism: Kalanchoe fedtschenkoi
Source: KfedtschenkoiCyc enzyme list, placed on PMN pathways by enzyme name (computationally predicted pathway/genome database)

Steps:
1. ATP + L-aspartate + ammonium => diphosphate + AMP + L-asparagine + H+ (EC 6.3.1.1)
   enzyme: asparagine synthetase, encoded by Kaladp0036s0278, Kaladp0043s0185, Kaladp0878s0006, Kaladp0878s0007, Kaladp0838s0001, Kaladp0095s0089, Kaladp0024s0471

Genes (7): Kaladp0036s0278, Kaladp0043s0185, Kaladp0878s0006, Kaladp0878s0007, Kaladp0838s0001, Kaladp0095s0089, Kaladp0024s0471

The pathway described above is: L-asparagine biosynthesis II

Identifier: ASPARAGINESYN-PWY
Synonyms: L-asparagine - L-aspartate pathway
Pathway class: L-asparagine Biosynthesis
Part of: superpathway of L-asparagine biosynthesis
Evidence in the reference record: experimental
